# RNA biosynthesis > RNA polymerase II-dependent transcription > transcription co-activation > MEDIATOR complex > regulatory kinase module

Organism: Pisum sativum
Source: MapMan bin assignment (PLAZA 5.0)

RNA biosynthesis > RNA polymerase II-dependent transcription > transcription co-activation > MEDIATOR complex > regulatory kinase module > component MED12 (3):
- Psat3g108400
- Psat4g169200
- Psat4g205160

RNA biosynthesis > RNA polymerase II-dependent transcription > transcription co-activation > MEDIATOR complex > regulatory kinase module > component MED13 (3):
Psat5g238800, Psat5g238960, Psat5g101160

RNA biosynthesis > RNA polymerase II-dependent transcription > transcription co-activation > MEDIATOR complex > regulatory kinase module > component CDK8 (1):
- Psat5g058480

RNA biosynthesis > RNA polymerase II-dependent transcription > transcription co-activation > MEDIATOR complex > regulatory kinase module > component CycC (1):
Psat3g149520

Identifier: 15.3.4.4.4
Parent bin: RNA biosynthesis > RNA polymerase II-dependent transcription > transcription co-activation > MEDIATOR complex
Child terms with annotated genes: RNA biosynthesis > RNA polymerase II-dependent transcription > transcription co-activation > MEDIATOR complex > regulatory kinase module > component MED12 (3); RNA biosynthesis > RNA polymerase II-dependent transcription > transcription co-activation > MEDIATOR complex > regulatory kinase module > component MED13 (3); RNA biosynthesis > RNA polymerase II-dependent transcription > transcription co-activation > MEDIATOR complex > regulatory kinase module > component CDK8 (1); RNA biosynthesis > RNA polymerase II-dependent transcription > transcription co-activation > MEDIATOR complex > regulatory kinase module > component CycC (1)
